Lipoprotein biosynthesis (diacylglyceryl transfer) in Acetobacter fabarum

Class: Protein modification. Proteins placed by automatic annotation (unreviewed entries).

Member: phosphatidylglycerol--prolipoprotein diacylglyceryl transferase (EC 2.5.1.145). Genes: lgt (B8X00_06295, A0A269XYP1)
  L-cysteinyl-[prolipoprotein] + a 1,2-diacyl-sn-glycero-3-phospho-(1'-sn-glycerol) = an S-1,2-diacyl-sn-glyceryl-L-cysteinyl-[prolipoprotein] + sn-glycerol 1-phosphate + H(+) [RHEA:56712]
